Respiratory chain in Arcobacter marinus SH 4D Col1
Subsystem of EMBL GEMs Arcobacter marinus SH 4D Col1, a genome-scale metabolic model of Arcobacter marinus SH 4D Col1. It holds 3 reactions and 22 genes.
The model file names no subsystems; reactions are grouped by the subsystem or pathway that their identifiers have in BiGG, VMH, KEGG or MetaCyc, so a group may be only a fragment of its pathway.

- 2 H+ [cytosol] + 2 Ferricytochrome c-553 [cytosol] + Menaquinol 6 [cytosol] -> 4 H+ [extracellular space] + Menaquinone 6 [cytosol] + 2 Ferrocytochrome c-553 [cytosol]. BC10 new, encoded by WP_079578267.1 and WP_079578268.1 and WP_079578269.1 and WP_079578522.1.
- 2 H+ [cytosol] + H2 [extracellular space] + Menaquinone 6 [cytosol] -> 2 H+ [extracellular space] + Menaquinol 6 [cytosol]. HYDA1, encoded by WP_079577209.1 and WP_079577210.1 and WP_079577211.1 and WP_079577212.1.
- 3 H+ [cytosol] + NADPH [cytosol] + Menaquinone 6 [cytosol] -> NADP+ [cytosol] + 2 H+ [extracellular space] + Menaquinol 6 [cytosol]. NDH 1, encoded by WP_079577563.1 and WP_079577564.1 and WP_079577565.1 and WP_079577566.1 and WP_079577567.1 and WP_079577568.1 and WP_079577569.1 and WP_079577570.1 and WP_079577571.1 and WP_079577573.1 and WP_079577574.1 and WP_079577575.1 and WP_079577576.1 and WP_079577628.1.